A KEGG organism pathway
Organism: Mesitornis unicolor (brown roatelo) (Eukaryotes > Animals > Birds > other Neoaves)
Projected from a reference pathway through KEGG orthologs, so not all of it need apply to this organism.

## Interactions and regulation (reference wiring, genes placed by orthology)
Key: -> activation, -| inhibition, => induced expression, =| repressed expression, --- binding, -+- dissociation, ..> indirect effect, -/- lost interaction, ... state change.
TGFB2/TGFB3 -> TGFBR1/TGFBR2/104538496 [TGFBR2]
TGFBR1/TGFBR2/104538496 [TGFBR2] -> SMAD3
104541956 [CDK6] --- CCND1/104538159 [CCND3]
the complex of 104541956 [CDK6] + CCND1/104538159 [CCND3] -| RB1/RBL1/RBL2 (phosphorylation)
RB1/RBL1/RBL2 -| E2F1 group (E2F1, E2F3, E2F5, E2F4, 104534176 [transcription factor E2F2])
E2F1 group => MYBL2; FOXM1
MYBL2 --- LIN52 group (LIN52, LIN54, RBBP4, 104533821 [LIN9])
FOXM1 --- LIN52 group
PIK3CA group (PIK3CA, PIK3CB, PIK3CD, PIK3R1, PIK3R3, PIK3R2) -| FOXO1/FOXO3 (indirect effect)
FOXO1/FOXO3 --- SMAD3
104535842 [MHC1] => CDKN1A/CDKN1B (indirect effect)
CDKN1A/CDKN1B -| CCNE2/CCNE1
CCNE2/CCNE1 -| RB1/RBL1/RBL2 (phosphorylation)
SIRT1 -| FOXO3
FOXO3 => CDKN1A/CDKN1B
CDKN1A/CDKN1B -| CCNA2/CCNA1; CCNE2/CCNE1; the complex of 104541956 [CDK6] + CCND1/104538159 [CCND3]
the complex of 104541956 [CDK6] + CCND1/104538159 [CCND3] -| RB1/RBL1/RBL2 (phosphorylation)
CCNE2/CCNE1 -| RB1/RBL1/RBL2 (phosphorylation)
CCNA2/CCNA1 -> MYBL2 (phosphorylation)
PTEN -| Phosphatidylinositol-3,4,5-trisphosphate
Phosphatidylinositol-3,4,5-trisphosphate -> AKT3/104543356 [AKT]
AKT3/104543356 [AKT] -| FOXO3; TSC1/TSC2 (phosphorylation)
TSC1/TSC2 -| RHEB
RHEB -> MTOR
the complex of SMAD3 + FOXO1/FOXO3 => CDKN1A/CDKN1B
KRAS group (KRAS, NRAS, RRAS2, MRAS, 104544529 [HRAS]) -> PIK3CA group; RASSF5; RAF1
KRAS group -> Hydroxyl radical/Hydrogen peroxide
PIK3CA group -> Phosphatidylinositol-3,4,5-trisphosphate
RASSF5 -> HIPK3/HIPK1; 104538115 [PPP1C]/104535162 [PPP1C]/104533887 [PPP1C]
104538115 [PPP1C]/104535162 [PPP1C]/104533887 [PPP1C] -> RB1/RBL1/RBL2 (dephosphorylation)
RAF1 -> MAP2K1/MAP2K2 (phosphorylation)
MAP2K1/MAP2K2 -> 104534766 [ERK] (phosphorylation)
104534766 [ERK] -> 104538133 [P38] group (104538133 [P38], 104544084 [P38], 104539184 [P38], 104547036 [P38]) (phosphorylation)
Hydroxyl radical/Hydrogen peroxide -> MAP2K3/MAP2K6
MAP2K3/MAP2K6 -> 104538133 [P38] group (phosphorylation)
the complex of RASSF5 + FBXW11/BTRC -| MDM2
the complex of MRE11 + RAD50 + NBN --- RAD50
the complex of RAD9A/RAD9B + RAD1 + HUS1 --- RAD1
GADD45G -| the complex of CDK1 + CCNB2
CDK1 --- CCNB2
CCNE2/CCNE1 -| RB1/RBL1/RBL2 (phosphorylation)
Sirolimus -| MTOR
MTOR -| EIF4EBP1 (phosphorylation)
SQSTM1 -| GATA4
GATA4 => TRAF3IP2
TRAF3IP2 -> NFKB1 (indirect effect)
MAPKAPK2 -| ZFP36L1 (phosphorylation)
the complex of 104541956 [CDK6] + CCND1/104538159 [CCND3] -| RB1/RBL1/RBL2 (phosphorylation)
Calcium cation -> CALML4 group (CALML4, 104535436 [CALM], 104536354 [CALM], 104535609 [CALM]); 104540838 [CAPN1]/104544144 [CAPN2]
CALML4 group -> PPP3CB group (PPP3CB, PPP3CA, PPP3R1, 104539624 [PPP3C])
PPP3CB group -> NFATC1 group (NFATC1, NFATC2, 104543291 [NFATC1], 104539928 [NFATC3]) (dephosphorylation)
104535384 [SLC25A4S]/104535406 [SLC25A4S]/104538442 [SLC25A4S] --- the complex of 104535384 [SLC25A4S]/104535406 [SLC25A4S]/104538442 [SLC25A4S] + VDAC1/VDAC2/VDAC3 + PPID

## Genes
TGFB2 (104537821): transforming growth factor beta-2 [K13376]
TGFB3 (104534643): transforming growth factor beta-3 [K13377]
TGFBR1 (104546253): TGF-beta receptor type-1 [K04674; EC 2.7.11.30]
TGFBR2 (104545180): TGF-beta receptor type-2 [K04388; EC 2.7.11.30]
104538496: TGF-beta receptor type-2-like [K04388; EC 2.7.11.30]
SMAD3 (104536758): mothers against decapentaplegic homolog 3 isoform X1 [K23605]
104541956: cyclin-dependent kinase 6 [K02091; EC 2.7.11.22]
CCND1 (104535334): G1/S-specific cyclin-D1 [K04503]
104538159: G1/S-specific cyclin-D3-like [K10152]
RB1 (104533923): retinoblastoma-associated protein [K06618]
RBL1 (104533699): retinoblastoma-like protein 1 [K04681]
RBL2 (104543047): retinoblastoma-like protein 2 [K16332]
E2F1 (104548447): transcription factor E2F1 [K17454]
104534176: transcription factor E2F2-like [K09389]
E2F3 (104541346): transcription factor E2F3 [K06620]
E2F5 (104538025): transcription factor E2F5 [K04682]
E2F4 (104534055): transcription factor E2F4 [K04682]
PIK3CA (104539124): phosphatidylinositol 4,5-bisphosphate 3-kinase catalytic subunit alpha isoform [K00922; EC 2.7.1.153]
PIK3CB (104533994): phosphatidylinositol 4,5-bisphosphate 3-kinase catalytic subunit beta isoform isoform X1 [K00922; EC 2.7.1.153]
PIK3CD (104536105): phosphatidylinositol 4,5-bisphosphate 3-kinase catalytic subunit delta isoform [K00922; EC 2.7.1.153]
PIK3R1 (104544758): phosphatidylinositol 3-kinase regulatory subunit alpha isoform X1 [K02649]
PIK3R3 (104542097): phosphatidylinositol 3-kinase regulatory subunit gamma [K02649]
PIK3R2 (104543772): phosphatidylinositol 3-kinase regulatory subunit beta isoform X1 [K02649]
FOXO1 (104541411): forkhead box protein O1 [K07201]
FOXO3 (104536059): forkhead box protein O3 [K09408]
CDKN1A (104547174): cyclin-dependent kinase inhibitor 1 [K06625]
CDKN1B (104548622): cyclin-dependent kinase inhibitor 1B [K06625]
CCNE2 (104544425): G1/S-specific cyclin-E2 isoform X1 [K06626]
CCNE1 (104536535): G1/S-specific cyclin-E1 [K06626]
104535842: class I histocompatibility antigen, F10 alpha chain-like [K06751]
KRAS (104537075): GTPase KRas isoform X1 [K07827]
NRAS (104535039): GTPase NRas [K07828]
RRAS2 (104537059): ras-related protein R-Ras2 [K07830]
MRAS (104544169): ras-related protein M-Ras [K07831]
104544529: GTPase HRas [K02833]
AKT3 (104545762): RAC-gamma serine/threonine-protein kinase isoform X1 [K04456; EC 2.7.11.1]
104543356: RAC-beta serine/threonine-protein kinase [K04456; EC 2.7.11.1]
TSC1 (104535819): hamartin isoform X1 [K07206]
TSC2 (104540982): tuberin [K07207]
RHEB (104534551): GTP-binding protein Rheb [K07208]
MTOR (104548336): serine/threonine-protein kinase mTOR [K07203; EC 2.7.11.1]
PTEN (104537117): phosphatidylinositol 3,4,5-trisphosphate 3-phosphatase and dual-specificity protein phosphatase PTEN [K01110; EC 3.1.3.16, 3.1.3.48, 3.1.3.67]
SIRT1 (104534358): NAD-dependent protein deacetylase sirtuin-1 [K11411; EC 2.3.1.286]
CCNA2 (104533403): cyclin-A2 [K06627]
CCNA1 (104536518): cyclin-A1 [K06627]
MYBL2 (104547045): myb-related protein B [K21769]
104533821: protein lin-9 homolog [K21773]
LIN52 (104542640): protein lin-52 homolog [K21775]
LIN54 (104534549): protein lin-54 homolog [K21776]
RBBP4 (104544439): histone-binding protein RBBP4 [K10752]
FOXM1 (104542966): LOW QUALITY PROTEIN: forkhead box protein M1 [K09406]
MDM2 (104538985): E3 ubiquitin-protein ligase Mdm2 isoform X1 [K06643; EC 2.3.2.27]
RASSF5 (104540188): ras association domain-containing protein 5 [K08015]
FBXW11 (104544573): F-box/WD repeat-containing protein 11 [K03362]
BTRC (104540966): F-box/WD repeat-containing protein 1A [K03362]
HIPK3 (104544734): homeodomain-interacting protein kinase 3 [K08826; EC 2.7.11.1]
HIPK1 (104546848): LOW QUALITY PROTEIN: homeodomain-interacting protein kinase 1 [K08826; EC 2.7.11.1]
104538115: serine/threonine-protein phosphatase PP1-beta catalytic subunit-like [K06269; EC 3.1.3.16]
104535162: LOW QUALITY PROTEIN: serine/threonine-protein phosphatase PP1-gamma catalytic subunit-like [K06269; EC 3.1.3.16]
104533887: serine/threonine-protein phosphatase PP1-alpha catalytic subunit [K06269; EC 3.1.3.16]
RAF1 (104541372): RAF proto-oncogene serine/threonine-protein kinase isoform X1 [K04366; EC 2.7.11.1]
MAP2K1 (104546901): dual specificity mitogen-activated protein kinase kinase 1 [K04368; EC 2.7.12.2]
MAP2K2 (104540075): dual specificity mitogen-activated protein kinase kinase 2 [K04369; EC 2.7.12.2]
104534766: mitogen-activated protein kinase 1 [K04371; EC 2.7.11.24]
MAP2K3 (104544376): dual specificity mitogen-activated protein kinase kinase 3 [K04432; EC 2.7.12.2]
MAP2K6 (104537914): LOW QUALITY PROTEIN: dual specificity mitogen-activated protein kinase kinase 6 [K04433; EC 2.7.12.2]
104538133: mitogen-activated protein kinase 11-like [K04441; EC 2.7.11.24]
104544084: mitogen-activated protein kinase 12-like [K04441; EC 2.7.11.24]
104539184: mitogen-activated protein kinase 14 [K04441; EC 2.7.11.24]
104547036: mitogen-activated protein kinase 13-like [K04441; EC 2.7.11.24]
GADD45G (104541485): growth arrest and DNA damage-inducible protein GADD45 gamma [K04402]
CDK1 (104536900): cyclin-dependent kinase 1 [K02087; EC 2.7.11.22, 2.7.11.23]
CCNB2 (104537463): G2/mitotic-specific cyclin-B2 [K21770]
MRE11 (104541914): double-strand break repair protein MRE11A [K10865]
RAD50 (104542815): DNA repair protein RAD50 [K10866; EC 3.6.-.-]
NBN (104535944): nibrin [K10867]
CHEK2 (104533845): serine/threonine-protein kinase Chk2 [K06641; EC 2.7.11.1]
RAD9A (104544192): cell cycle checkpoint control protein RAD9A [K10994; EC 3.1.11.2]
RAD9B (104534199): cell cycle checkpoint control protein RAD9B [K10995]
RAD1 (104540390): LOW QUALITY PROTEIN: cell cycle checkpoint protein RAD1 [K02830; EC 3.1.11.2]
HUS1 (104533709): checkpoint protein HUS1 [K10903]
104539884: LOW QUALITY PROTEIN: serine/threonine-protein kinase Chk1-like [K02216; EC 2.7.11.1]
SQSTM1 (104536546): sequestosome-1 isoform X1 [K14381]
GATA4 (104534683): transcription factor GATA-4 [K09183]
TRAF3IP2 (104544881): adapter protein CIKS [K21124]
NFKB1 (104537709): nuclear factor NF-kappa-B p105 subunit [K02580]
IL6 (104535351): interleukin-6 [K05405]
104538275: interleukin-8-like [K10030]
104538276: interleukin-8 [K10030]
IGFBP3 (104533880): insulin-like growth factor-binding protein 3 [K10138]
EIF4EBP1 (104548110): eukaryotic translation initiation factor 4E-binding protein 1 [K07205]
MAPKAPK2 (104539783): MAP kinase-activated protein kinase 2 [K04443; EC 2.7.11.1]
ZFP36L1 (104538270): zinc finger protein 36, C3H1 type-like 1 [K18753]
TRPV4 (104539841): transient receptor potential cation channel subfamily V member 4 [K04973]
TRPM7 (104545710): transient receptor potential cation channel subfamily M member 7 [K04982; EC 2.7.11.1]
104540838: calpain-1 catalytic subunit [K01367; EC 3.4.22.52]
104544144: LOW QUALITY PROTEIN: calpain-2 catalytic subunit-like [K03853; EC 3.4.22.53]
104535436: calmodulin-like [K02183]
CALML4 (104541620): calmodulin-like protein 4 [K02183]
104536354: calmodulin, striated muscle [K02183]
104535609: calmodulin-A [K02183]
104539624: serine/threonine-protein phosphatase 2B catalytic subunit gamma isoform [K04348; EC 3.1.3.16]
PPP3CB (104534522): serine/threonine-protein phosphatase 2B catalytic subunit beta isoform [K04348; EC 3.1.3.16]
PPP3CA (104542560): serine/threonine-protein phosphatase 2B catalytic subunit alpha isoform [K04348; EC 3.1.3.16]
PPP3R1 (104536687): calcineurin subunit B type 1 [K06268]
104543291: nuclear factor of activated T-cells, cytoplasmic 1-like [K04446]
NFATC1 (104543742): nuclear factor of activated T-cells, cytoplasmic 1 [K04446]
NFATC2 (104537443): nuclear factor of activated T-cells, cytoplasmic 2 [K17332]
104539928: nuclear factor of activated T-cells, cytoplasmic 3-like [K17333]
ITPR1 (104540768): inositol 1,4,5-trisphosphate receptor type 1 isoform X1 [K04958]
ITPR2 (104547733): inositol 1,4,5-trisphosphate receptor type 2 [K04959]
ITPR3 (104537163): inositol 1,4,5-trisphosphate receptor type 3 [K04960]
104535384: ADP/ATP translocase 3-like [K05863]
104535406: ADP/ATP translocase 1-like [K05863]
104538442: ADP/ATP translocase 2 [K05863]
PPID (104535498): peptidyl-prolyl cis-trans isomerase D [K05864; EC 5.2.1.8]
VDAC1 (104534556): voltage-dependent anion-selective channel protein 1 [K05862]
VDAC2 (104535115): voltage-dependent anion-selective channel protein 2 isoform X1 [K15040]
VDAC3 (104534789): voltage-dependent anion-selective channel protein 3 isoform X1 [K15041]
MCU (104544564): LOW QUALITY PROTEIN: calcium uniporter protein, mitochondrial [K20858]

This pathway is Cellular senescence - Mesitornis unicolor (brown roatelo).
KEGG pathway mui04218
Class: Cellular Processes > Cell growth and death

Cellular senescence is a state of irreversible cellular arrest and can be triggered by a number of factors, such as telomere shortening, oncogene activation, irradiation, DNA damage and oxidative stress. It is characterized by enlarged flattened morphology, senescence-associated beta-galactosidase (SA-b-gal) activity, secretion of inflammatory cytokines, growth factors and matrix metalloproteinases, as part of the senescence-associated secretory phenotype (SASP). Cellular senescence is functionally associated with many biological processes including aging, tumor suppression, placental biology, embryonic development, and wound healing.
